Organism: Mucor circinelloides 1006PhL. Proteins placed by automatic annotation (unreviewed entries).

Other members. Genes: HMPREF1544_09460 (S2J128), HMPREF1544_07259 (S2JC14)

Pathway: iron-sulfur cluster biosynthesis (cofactor biosynthesis) in Mucor circinelloides 1006PhL.
